AGORA2 Clostridium scindens ATCC 35704: Exchange/demand reaction
Organism: Clostridium scindens ATCC 35704
129 reactions and 118 genes.

- ATP + H2O → ADP + H+ + phosphate in the cytosol. Demand for ATP, Cytosolic, no gene assigned.
- → DNA replication in the cytosol. DNA replication, encoded by (411468.9.peg.1095 and 411468.9.peg.1096) or 411468.9.peg.1314 or 411468.9.peg.1426 or 411468.9.peg.1437 or 411468.9.peg.1578 or (411468.9.peg.1852 and 411468.9.peg.1853 and 411468.9.peg.2953 and 411468.9.peg.3357) or 411468.9.peg.2064 or 411468.9.peg.2089 or (411468.9.peg.2193 and 411468.9.peg.2753 and 411468.9.peg.680) or (411468.9.peg.2194 and 411468.9.peg.2197 and 411468.9.peg.2198 and 411468.9.peg.27) or (411468.9.peg.2240 and 411468.9.peg.3153 and 411468.9.peg.470) or 411468.9.peg.2255 or 411468.9.peg.2707 or 411468.9.peg.2893 or 411468.9.peg.2971 or 411468.9.peg.3419 or 411468.9.peg.671.
- → Protein biosynthesis in the cytosol. Protein biosynthesis, encoded by (411468.9.peg.1092 and 411468.9.peg.1499 and 411468.9.peg.1500 and 411468.9.peg.1744 and 411468.9.peg.1745 and 411468.9.peg.2236 and 411468.9.peg.243 and 411468.9.peg.3248 and 411468.9.peg.3249 and 411468.9.peg.444 and 411468.9.peg.445 and 411468.9.peg.744) or (411468.9.peg.1108 and 411468.9.peg.1758 and 411468.9.peg.2246 and 411468.9.peg.51) or (411468.9.peg.1137 and 411468.9.peg.1532 and 411468.9.peg.1535 and 411468.9.peg.1539 and 411468.9.peg.1787 and 411468.9.peg.1791 and 411468.9.peg.2079 and 411468.9.peg.2350 and 411468.9.peg.2352 and 411468.9.peg.2353 and 411468.9.peg.2354 and 411468.9.peg.2355 and 411468.9.peg.2361 and 411468.9.peg.2362 and 411468.9.peg.2363 and 411468.9.peg.2364 and 411468.9.peg.2365 and 411468.9.peg.2366 and 411468.9.peg.2367 and 411468.9.peg.2368 and 411468.9.peg.2369 and 411468.9.peg.2370 and 411468.9.peg.2371 and 411468.9.peg.2372 and 411468.9.peg.2373 and 411468.9.peg.2374 and 411468.9.peg.2375 and 411468.9.peg.2376 and 411468.9.peg.2378 and 411468.9.peg.2379 and 411468.9.peg.2380 and 411468.9.peg.2381 and 411468.9.peg.2662 and 411468.9.peg.314 and 411468.9.peg.315) or 411468.9.peg.1139 or (411468.9.peg.1177 and 411468.9.peg.1179 and 411468.9.peg.2425) or 411468.9.peg.1318 or 411468.9.peg.1438 or (411468.9.peg.1533 and 411468.9.peg.2377) or (411468.9.peg.1573 and 411468.9.peg.3324) or (411468.9.peg.1608 and 411468.9.peg.1845) or (411468.9.peg.1718 and 411468.9.peg.2180) or (411468.9.peg.2192 and 411468.9.peg.436 and 411468.9.peg.682) or (411468.9.peg.2939 and 411468.9.peg.2940 and 411468.9.peg.2941) or (411468.9.peg.2954 and 411468.9.peg.391) or (411468.9.peg.2970 and 411468.9.peg.2972) or (411468.9.peg.3441 and 411468.9.peg.3442 and 411468.9.peg.3443 and 411468.9.peg.3445).
- → RNA transcription in the cytosol. RNA transcription, encoded by 411468.9.peg.1099 and 411468.9.peg.1315 and 411468.9.peg.1425 and 411468.9.peg.1515 and 411468.9.peg.1516 and 411468.9.peg.1638 and 411468.9.peg.1790 and 411468.9.peg.2191 and 411468.9.peg.2237 and 411468.9.peg.2351 and 411468.9.peg.2949.
Boundary reactions, cytosol, leaves the system: 4-Hydroxy-benzyl alcohol; Sodium; Biotin; choloyl-CoA(4-); 5-Deoxyadenosine; chenodeoxycholoyl coenzyme a; teichuronic acid (GlcA + GalNac, 45 repeating unit); [ThiS protein]; Ursodeoxycholoyl-CoA.
Boundary reactions, cytosol, both ways: 4,5-dihydroxy-2,3-pentanedione; Produced biomass; 5,6-Dimethylbenzimidazole; Sulfur; Thiocarboxy-[ThiS protein].
Boundary reactions, extracellular space, both ways: 12-Dehydrocholate; 2-Dehydro-3-deoxy-D-gluconate; 4-Amino-5-hydroxymethyl-2-methylpyrimidine; trans-4-hydroxy-L-proline; 7-Dehydrochenodeoxycholate; 3alpha,12alpha-Dihydroxy-7-oxo-5beta-cholanate; chenodeoxycholate; lithocholate; Ursodiol; L-cysteate(1-); Acetate; Acetaldehyde; Allodeoxycholic acid; L-alanyl-L-aspartate; L-alanyl-L-glutamine; L-alanyl-L-glutamate; L-alanylglycine; L-alanyl-L-histidine; L-alanyl-L-leucine; L-alanyl-L-threonine; Allolithocholic acid; L-arabinose; L-asparagine; Biotin; butanesulfonate; calcium(2+); Cadmium; L-cysteinylglycine; Cholate; Chloride; Carbon dioxide; Co2+; Cu2+; deoxycholic acid; Gemcitabine; 2,2-Difluorodeoxyuridine; 2-deoxy-D-ribose; ethanesulfonate; Ethanol; Fe2+; Fe3+; Folate; Formate; D-Fructose; Fumarate; D-Galactose; D-glucose; L-glutamate; Glycine; Glycyl-L-asparagine; Glycyl-L-aspartate; Gly-Cys; Glycyl-L-glutamine; Glycyl-L-glutamate; Glycylleucine; Glycyl-L-methionine; Glycylphenylalanine; Glycylproline; Glycyl-L-tyrosine; proton; Water; hexanesulfonate; Hg2+; Hypoxanthine; L-isoleucine; Isethionic acid; potassium; Lactulose; Lactose; L-leucine; L-lysine; Maltose; Maltohexaose; maltotriose; D-Mannose; D-Methionine; L-methionine; L-methionyl-L-alanine; L-Methionine Sulfoxide; magnesium; Mn2+; 3-(n-Morpholino)Propanesulfonic Acid; methanesulfonate; Sodium; Ammonium; NMN; Nitrate; O2; Lead; p-Cresol; L-phenylalanine; hydrogenphosphate; (R)-Pantothenate; L-proline; Putrescine; Pyridoxal; Pyridoxine; Pyruvate; D-ribose; Riboflavin; sulfate; Spermidine; Succinate; sulfoacetate; Taurine; Thiamin; L-tryptophan; uracil; L-valine; aldehydo-D-xylose; Zinc.

Genes: 411468.9.peg.1095, 411468.9.peg.1096, 411468.9.peg.1314, 411468.9.peg.1426, 411468.9.peg.1437, 411468.9.peg.1578, 411468.9.peg.1852, 411468.9.peg.1853, 411468.9.peg.2953, 411468.9.peg.3357, 411468.9.peg.2064, 411468.9.peg.2089, 411468.9.peg.2193, 411468.9.peg.2753, 411468.9.peg.680, 411468.9.peg.2194, 411468.9.peg.2197, 411468.9.peg.2198, 411468.9.peg.27, 411468.9.peg.2240, 411468.9.peg.3153, 411468.9.peg.470, 411468.9.peg.2255, 411468.9.peg.2707, 411468.9.peg.2893, 411468.9.peg.2971, 411468.9.peg.3419, 411468.9.peg.671, 411468.9.peg.1092, 411468.9.peg.1499, 411468.9.peg.1500, 411468.9.peg.1744, 411468.9.peg.1745, 411468.9.peg.2236, 411468.9.peg.243, 411468.9.peg.3248, 411468.9.peg.3249, 411468.9.peg.444, 411468.9.peg.445, 411468.9.peg.744, 411468.9.peg.1108, 411468.9.peg.1758, 411468.9.peg.2246, 411468.9.peg.51, 411468.9.peg.1137, 411468.9.peg.1532, 411468.9.peg.1535, 411468.9.peg.1539, 411468.9.peg.1787, 411468.9.peg.1791, 411468.9.peg.2079, 411468.9.peg.2350, 411468.9.peg.2352, 411468.9.peg.2353, 411468.9.peg.2354, 411468.9.peg.2355, 411468.9.peg.2361, 411468.9.peg.2362, 411468.9.peg.2363, 411468.9.peg.2364, 411468.9.peg.2365, 411468.9.peg.2366, 411468.9.peg.2367, 411468.9.peg.2368, 411468.9.peg.2369, 411468.9.peg.2370, 411468.9.peg.2371, 411468.9.peg.2372, 411468.9.peg.2373, 411468.9.peg.2374, 411468.9.peg.2375, 411468.9.peg.2376, 411468.9.peg.2378, 411468.9.peg.2379, 411468.9.peg.2380, 411468.9.peg.2381, 411468.9.peg.2662, 411468.9.peg.314, 411468.9.peg.315, 411468.9.peg.1139, 411468.9.peg.1177, 411468.9.peg.1179, 411468.9.peg.2425, 411468.9.peg.1318, 411468.9.peg.1438, 411468.9.peg.1533, 411468.9.peg.2377, 411468.9.peg.1573, 411468.9.peg.3324, 411468.9.peg.1608, 411468.9.peg.1845, 411468.9.peg.1718, 411468.9.peg.2180, 411468.9.peg.2192, 411468.9.peg.436, 411468.9.peg.682, 411468.9.peg.2939, 411468.9.peg.2940, 411468.9.peg.2941, 411468.9.peg.2954, 411468.9.peg.391, 411468.9.peg.2970, 411468.9.peg.2972, 411468.9.peg.3441, 411468.9.peg.3442, 411468.9.peg.3443, 411468.9.peg.3445, 411468.9.peg.1099, 411468.9.peg.1315, 411468.9.peg.1425, 411468.9.peg.1515, 411468.9.peg.1516, 411468.9.peg.1638, 411468.9.peg.1790, 411468.9.peg.2191, 411468.9.peg.2237, 411468.9.peg.2351, 411468.9.peg.2949